Organism: Miscanthus sinensis
Source: MapMan bin assignment (PLAZA 5.0)

Genes assigned to this bin (1):
- Misin06G132200

MapMan bin: Protein translocation > chloroplast > thylakoid membrane Sec1 translocation system > component SecA1
Identifier: 23.1.5.1
Parent bin: Protein translocation > chloroplast > thylakoid membrane Sec1 translocation system
